Organism: Azospirillum palustre. Proteins placed by automatic annotation (unreviewed entries).

Member: ethanolamine ammonia-lyase (EC 4.3.1.7). Genes: eutC (CRT60_09855, A0A2B8BHH1), eutB (CRT60_09860, A0A2B8BLX7)
  ethanolamine = acetaldehyde + NH4(+) [RHEA:15313]

Pathway: ethanolamine degradation (amine and polyamine degradation) in Azospirillum palustre.
